MapMan bin: Solute transport > carrier-mediated transport > DMT superfamily
Species: Arabidopsis thaliana
Database: MapMan bin assignment (MapMan store resource 532)
Identifier: 24.2.1
Parent bin: Solute transport > carrier-mediated transport
Child terms with annotated genes: Solute transport > carrier-mediated transport > DMT superfamily > NST-TPT group (49); Solute transport > carrier-mediated transport > DMT superfamily > nucleobase cation transporter (UPS) (5); Solute transport > carrier-mediated transport > DMT superfamily > glutathione transporter (CLT) (3); Solute transport > carrier-mediated transport > DMT superfamily > solute transporter (NIPA) (9); Solute transport > carrier-mediated transport > DMT superfamily > solute transporter (UmamiT) (47); Solute transport > carrier-mediated transport > DMT superfamily > organic cation transporter (PUP) (21); Solute transport > carrier-mediated transport > DMT superfamily > solute transporter (TPPT) (6)

Solute transport > carrier-mediated transport > DMT superfamily > NST-TPT group (49):
- APE2 (Glucose-6-phosphate/phosphate translocator-like protein)
- AT1G06890 (nodulin MtN21 /EamA-like transporter family protein)
- AT1G12500 (Nucleotide-sugar transporter family protein)
- AT1G12600 (UDP-N-acetylglucosamine (UAA) transporter family)
- AT1G21070 (Nucleotide-sugar transporter family protein)
- AT1G34020 (Nucleotide-sugar transporter family protein)
- AT1G48230 (nodulin MtN21 /EamA-like transporter family protein)
- AT1G53660 (nodulin MtN21 /EamA-like transporter family protein)
- AT1G76670 (Nucleotide-sugar transporter family protein)
- AT1G77610 (EamA-like transporter family protein)
- AT2G14695 (UDP-N-acetylglucosamine/UDP-glucose/GDP-mannose transporter)
- AT2G25520 (Drug/metabolite transporter superfamily protein)
- AT2G28315 (Nucleotide/sugar transporter family protein)
- AT2G30460 (Nucleotide/sugar transporter family protein)
- AT2G43240 (Nucleotide-sugar transporter family protein)
- AT3G10290 (Nucleotide-sugar transporter family protein)
- AT3G11320 (Nucleotide-sugar transporter family protein)
- AT3G14410 (Nucleotide/sugar transporter family protein)
- AT3G17430 (Nucleotide-sugar transporter family protein)
- AT4G03950 (Nucleotide/sugar transporter family protein)
- AT4G09810 (Nucleotide-sugar transporter family protein)
- AT4G32272 (Nucleotide/sugar transporter family protein)
- AT4G32390 (Nucleotide-sugar transporter family protein)
- AT4G35335 (Nucleotide-sugar transporter family protein)
- AT5G04160 (Nucleotide-sugar transporter family protein)
- AT5G05820 (Nucleotide-sugar transporter family protein)
- AT5G11230 (Nucleotide-sugar transporter family protein)
- AT5G17630 (Nucleotide/sugar transporter family protein)
- AT5G25400 (Nucleotide-sugar transporter family protein)
- AT5G41760 (Nucleotide-sugar transporter family protein)
- AT5G42420 (Nucleotide-sugar transporter family protein)
- AT5G59740 (UDP-N-acetylglucosamine (UAA) transporter family)
- AT5G65000 (Nucleotide-sugar transporter family protein)
- CUE1 (Glucose-6-phosphate/phosphate translocator-like protein)
- GONST1 (golgi nucleotide sugar transporter 1)
- GONST2 (golgi nucleotide sugar transporter 2)
- GONST3 (golgi nucleotide sugar transporter 3)
- GONST4 (golgi nucleotide sugar transporter 4)
- GONST5 (golgi nucleotide sugar transporter 5)
- GPT1 (glucose 6-phosphate/phosphate translocator 1)
- GPT2 (glucose-6-phosphate/phosphate translocator 2)
- NST-K1 (nucleotide sugar transporter-KT 1)
- PPT2 (phosphoenolpyruvate (pep)/phosphate translocator 2)
- UTR1 (UDP-galactose transporter 1)
- UTR2 (UDP-galactose transporter 2)
- UTR3 (UDP-galactose transporter 3)
- UTR5 (UDP-galactose transporter 5)
- UTR6 (UDP-galactose transporter 6)
- UTr7 (UDP-N-acetylglucosamine (UAA) transporter family)

Solute transport > carrier-mediated transport > DMT superfamily > nucleobase cation transporter (UPS) (5):
UPS1 UPS2 UPS3 UPS4 UPS5

Solute transport > carrier-mediated transport > DMT superfamily > glutathione transporter (CLT) (3):
- CLT2 (CRT (chloroquine-resistance transporter)-like transporter 2)
- CLT1 (CRT (chloroquine-resistance transporter)-like transporter 1)
- CLT3 (CRT (chloroquine-resistance transporter)-like transporter 3)

Solute transport > carrier-mediated transport > DMT superfamily > solute transporter (NIPA) (9):
- AT4G38730 (magnesium transporter, putative (DUF803))
- AT3G23870 (magnesium transporter NIPA (DUF803))
- AT2G21120 (magnesium transporter, putative (DUF803))
- AT1G34470 (magnesium transporter, putative (DUF803))
- AT4G09640 (magnesium transporter, putative (DUF803))
- AT1G71900 (magnesium transporter, putative (DUF803))
- AT3G26670 (magnesium transporter, putative (DUF803))
- AT4G13800 (magnesium transporter NIPA (DUF803))
- AT5G11960 (magnesium transporter, putative (DUF803))

Solute transport > carrier-mediated transport > DMT superfamily > solute transporter (UmamiT) (47):
AT3G02690 SIAR1 UMAMIT1 UMAMIT10 UMAMIT11 UMAMIT12 UMAMIT13 UMAMIT14 UMAMIT15 UMAMIT16-psi UMAMIT17 UMAMIT19 UMAMIT2 UMAMIT20 UMAMIT21 UMAMIT22 UMAMIT23 UMAMIT24 UMAMIT25 UMAMIT26 UMAMIT27 UMAMIT28 UMAMIT29 UMAMIT3 UMAMIT30
UMAMIT31 UMAMIT32 UMAMIT33 UMAMIT34 UMAMIT35 UMAMIT36 UMAMIT37 UMAMIT38 UMAMIT4 UMAMIT40 UMAMIT41 UMAMIT42 UMAMIT43-psi UMAMIT44 UMAMIT45 UMAMIT46 UMAMIT47 UMAMIT6 UMAMIT7 UMAMIT8 UMAMIT9 WAT1

Solute transport > carrier-mediated transport > DMT superfamily > organic cation transporter (PUP) (21):
- AT1G57980 (Nucleotide-sugar transporter family protein)
- AT4G18205 (Nucleotide-sugar transporter family protein)
- AT4G18220 (Drug/metabolite transporter superfamily protein)
- ATPUP13 (Drug/metabolite transporter superfamily protein)
- PUP1 (purine permease 1)
- PUP10 (purine permease 10)
- PUP11 (purine permease 11)
- PUP12 (purine permease 12)
- PUP14 (purine permease 14)
- PUP15 (purine permease)
- PUP16 (purine permease 16)
- PUP17 (purine permease 17)
- PUP18 (purine permease 18)
- PUP19 (purine permease 19)
- PUP2 (purine permease 2)
- PUP3 (purine permease 3)
- PUP4 (purine permease 4)
- PUP5 (purine permease 5)
- PUP6 (purine permease 6)
- PUP7 (purine permease 7)
- PUP8 (purine permease 8)

Solute transport > carrier-mediated transport > DMT superfamily > solute transporter (TPPT) (6):
AT3G07080, AT4G32140, AT3G59340, AT3G59320, AT3G59310, AT3G59330
